Organism: Arabidopsis halleri

Inferred computationally, by protein orthology, from the curated rice pathway; names of forms and residue numbers follow that pathway's proteins.

Steps, following the curated links (steps without a link are placed after those that make their inputs):

(1) Conversion of uracil to dihydrouracil
NADPH + Ura → 5,6-Dihydrouracil + NADP+
Location: plastid stroma
Catalyst: g16122, dihydropyrimidine dehydrogenase (NADP+) activity (EC 1.3.1.2)
Where:
  Ura = uracil

(2) Conversion of dihydrouracil to ureidopropionate
H2O + 5,6-Dihydrouracil → UPROP
Location: cytosol
Catalyst: g10691, dihydropyrimidinase activity (EC 3.5.2.2)
Where:
  UPROP = N-carbamoyl-beta-alaninate
Leads to: step 3

(3) Formation of Beta-alanine from ureidopropionate
H2O + UPROP → NH3 + CO2 + b-Ala
Location: cytosol
Catalyst: g07555, beta-ureidopropionase activity (EC 3.5.1.6)
Where:
  b-Ala = beta-alanine zwitterion

Members (3): g07555, g10691, g16122

Pathway: Beta-alanine biosynthesis III
Plant Reactome R-AHA-1119297; GO: beta-alanine biosynthetic process (GO:0019483)

Parent pathway: Amino acid biosynthesis